One subsystem of EMBL GEMs Knoellia subterranea KCTC 19937, a genome-scale metabolic model of Knoellia subterranea KCTC 19937: 3 reactions and 4 genes.
The model file names no subsystems; reactions are grouped by the subsystem or pathway that their identifiers have in BiGG, VMH, KEGG or MetaCyc, so a group may be only a fragment of its pathway.

1. Menaquinol oxidase  71 protons
   2 H+ [cytosol] + 0.5 O2 [cytosol] + Menaquinol 7 [cytosol] → H2O [cytosol] + 2 H+ [extracellular space] + Menaquinone 7 [cytosol]
   Genes: WP_035905362.1 and WP_035905364.1

2. FMN reductase  NADPH dependent
   FMN + H+ + Nicotinamide adenine dinucleotide phosphate - reduced → Nicotinamide adenine dinucleotide phosphate + Flavin mononucleotide reduced  (cytosol)

3. Nitrate reductase
   2 H+ [cytosol] + Nitrate [cytosol] + Menaquinol 7 [cytosol] → H2O [cytosol] + Nitrite [cytosol] + 2 H+ [extracellular space] + Menaquinone 7 [cytosol]
   Genes: WP_035902015.1 and WP_052111598.1

Subsystem: Membrane bioenergetics